Alpha-ribazole biosynthesis in Bradyrhizobium daqingense

Class: Nucleoside biosynthesis. Proteins placed by automatic annotation (unreviewed entries).

Sub-pathway: alpha-ribazole from 5,6-dimethylbenzimidazole
Step 1 of 2: nicotinate-nucleotide--dimethylbenzimidazole phosphoribosyltransferase (EC 2.4.2.21). Genes: cobT (IQ17_00075, A0A562LTT1)
  5,6-dimethylbenzimidazole + nicotinate beta-D-ribonucleotide = alpha-ribazole 5'-phosphate + nicotinate + H(+) [RHEA:11196]
